TRNA-queuosine biosynthesis in Tabrizicola oligotrophica

Class: tRNA modification. Proteins placed by automatic annotation (unreviewed entries).

Member: preQ1 synthase (EC 1.7.1.13). Genes: queF (G4Z14_11595, A0A6M0QWR9)
  7-aminomethyl-7-carbaguanine + 2 NADP(+) = 7-cyano-7-carbaguanine + 2 NADPH + 3 H(+) [RHEA:13409]
Member: tRNA-guanosine(34) preQ1 transglycosylase (EC 2.4.2.29). Genes: tgt (G4Z14_01680, A0A6M0QNN0)
  7-aminomethyl-7-carbaguanine + guanosine(34) in tRNA = 7-aminomethyl-7-carbaguanosine(34) in tRNA + guanine [RHEA:24104]
Member: S-adenosylmethionine:tRNA ribosyltransferase-isomerase (EC 2.4.99.17). Genes: queA (G4Z14_01380, A0A6M0QN80)
  7-aminomethyl-7-carbaguanosine(34) in tRNA + S-adenosyl-L-methionine = epoxyqueuosine(34) in tRNA + adenine + L-methionine + 2 H(+) [RHEA:32155]
